Phospholipid metabolism in Acidihalobacter prosperus

Class: Lipid metabolism. Proteins placed by automatic annotation (unreviewed entries).

Member: acyl phosphate:glycerol-3-phosphate acyltransferase (EC 2.3.1.275). Genes: plsY (Thpro_022456, A0A1A6C0W8)
  an acyl phosphate + sn-glycerol 3-phosphate = a 1-acyl-sn-glycero-3-phosphate + phosphate [RHEA:34075]
Member: phosphate acyltransferase (EC 2.3.1.274). Genes: plsX (Thpro_020616, A0A1A6C8M5)
  a fatty acyl-[ACP] + phosphate = an acyl phosphate + holo-[ACP] [RHEA:42292]
